RNA processing > RNA modification > pseudouridylation > tRNA pseudouridine synthase (Pus10)
Durio zibethinus, MapMan bin assignment (PLAZA 5.0)

Identifier: 16.5.3.5
Parent bin: RNA processing > RNA modification > pseudouridylation

Genes assigned to this bin (1):
- Duzib093G0711
